Organism: Labilibaculum antarcticum SPP2, genome GCF_002356295.1 (Bacteroidota); 14 of 18 orthologous groups of one pathway present.

- GlpA, Glycerol-3-phosphate dehydrogenase (COG0578; EC 1.1.5.3): ALGA_RS14125 (WP_096430068.1, 541 aa), ALGA_RS16665 (WP_096431086.1, 520 aa)
- GpsA, Glycerol-3-phosphate dehydrogenase (COG0240; EC 1.1.1.94): ALGA_RS06615 (WP_096428580.1, 331 aa)
- DAK1, Dihydroxyacetone kinase (COG2376; EC 2.7.1.29;EC 2.7.1.121): ALGA_RS18775 (WP_096431843.1, 356 aa), ALGA_RS18780 (WP_197705617.1, 214 aa)
- HMG1, Hydroxymethylglutaryl-CoA reductase (COG1257; EC 1.1.1.34): ALGA_RS10160 (WP_096429209.1, 443 aa)
- ERG12, Mevalonate kinase (COG1577; EC 2.7.1.36): ALGA_RS10165 (WP_096429210.1, 308 aa), ALGA_RS10175 (WP_145957609.1, 320 aa)
- MVD1, Mevalonate pyrophosphate decarboxylase (COG3407; EC 4.1.1.33): ALGA_RS10170 (WP_096429211.1, 350 aa)
- LldD, Isopentenyl-diphosphate delta-isomerase (COG1304; EC 5.3.3.2): ALGA_RS10155 (WP_096429208.1, 331 aa)
- Dxr, 1-deoxy-D-xylulose 5-phosphate reductoisomerase (COG0743; EC 1.1.1.267): ALGA_RS10305 (WP_096429235.1, 382 aa)
- IspA, Geranylgeranyl pyrophosphate synthase (COG0142; EC 2.5.1.10): ALGA_RS08835 (WP_231706091.1, 325 aa), ALGA_RS09070 (WP_096429019.1, 328 aa), ALGA_RS19645 (WP_096432164.1, 536 aa)
- IspD, 2-C-methyl-D-erythritol 4-phosphate cytidylyltransferase (COG1211; EC 2.7.7.60): ALGA_RS00950 (WP_096427520.1, 237 aa)
- IspE, 4-diphosphocytidyl-2-C-methyl-D-erythritol 2-phosphate synthase (COG1947; EC 2.7.1.148): ALGA_RS11980 (WP_096429522.1, 271 aa)
- IspF, 2-C-methyl-D-erythritol 2,4-cyclodiphosphate synthase (COG0245; EC 4.6.1.12): ALGA_RS05060 (WP_096428295.1, 159 aa)
- IspG, 4-hydroxy-3-methylbut-2-enyl diphosphate synthase IspG/GcpE (COG0821; EC 1.17.7.1;EC 1.17.7.3): ALGA_RS09605 (WP_096429104.1, 650 aa)
- IspH, 4-Hydroxy-3-methylbut-2-enyl diphosphate reductase IspH (COG0761; EC 1.17.7.4): ALGA_RS23455 (WP_096428550.1, 615 aa)
Not found in this genome: GldA (COG0371), PksG (COG3425), ERG8 (COG3890), Idi (COG1443)

Pathway or system: Isoprenoid biosynthesis.
